Pepd
Organism: Rattus norvegicus (translated from human by orthology)
Identifier: A0A8I6A0W2

Regulation collected from pathway and interaction resources:
Binding partners, no direction known: Atxn1 [HPRD, IntAct, SPIKE; PMID 16713569, 32814053]; Pepd [HINT, HPRD; PMID 28677335, 30066404, 32598484, 33877262, 2705457]